Pathway: Mismatch repair - Anas platyrhynchos (mallard)
KEGG pathway apla03430
Organism: Anas platyrhynchos (mallard) (Eukaryotes > Animals > Birds > Anseriformes)
Derived from the reference map by orthology, which does not show that the pathway is active here.
Class: Genetic Information Processing > Replication and repair

[Genes]
- SSBP1 (101801333): single-stranded DNA-binding protein, mitochondrial [K03111]
- PMS2 (101803003): mismatch repair endonuclease PMS2 [K10858]
- MLH1 (101789748): DNA mismatch repair protein Mlh1 isoform X1 [K08734]
- MSH6 (101799348): DNA mismatch repair protein Msh6 [K08737]
- MSH2 (101802532): DNA mismatch repair protein Msh2 [K08735]
- MSH3 (101797839): DNA mismatch repair protein Msh3 isoform X1 [K08736]
- MLH3 (101792234): DNA mismatch repair protein Mlh3 isoform X1 [K08739]
- RFC1 (101791622): replication factor C subunit 1 [K10754]
- RFC2 (101790369): replication factor C subunit 2 [K10755]
- RFC4 (101798395): replication factor C subunit 4 [K10755]
- RFC5 (101794103): replication factor C subunit 5 [K10756]
- RFC3 (101798240): replication factor C subunit 3 [K10756]
- PCNA (119713445): proliferating cell nuclear antigen [K04802]
- EXO1 (101793164): exonuclease 1 [K10746; EC 3.1.-.-]
- RPA1 (101799316): replication protein A 70 kDa DNA-binding subunit [K07466]
- RPA2 (101794627): replication protein A 32 kDa subunit [K10739]
- RPA3 (101797991): replication protein A 14 kDa subunit [K10740]
- POLD2 (119715226): LOW QUALITY PROTEIN: DNA polymerase delta subunit 2 [K02328]
- POLD3 (101797382): LOW QUALITY PROTEIN: DNA polymerase delta subunit 3 [K03504]
- LIG1 (101796914): DNA ligase 1 isoform X1 [K10747; EC 6.5.1.1, 6.5.1.6, 6.5.1.7]
